Organism: Cohnella pontilimi. Proteins placed by automatic annotation (unreviewed entries).

Sub-pathway: FMN from riboflavin (ATP route)
Step 1 of 1: riboflavin kinase (EC 2.7.1.26); FAD synthase (EC 2.7.7.2). Genes: E5161_04385 (A0A4U0FDY2)
  riboflavin + ATP = FMN + ADP + H(+) [RHEA:14357]
  FMN + ATP + H(+) = FAD + diphosphate [RHEA:17237]

Pathway: FMN biosynthesis (cofactor biosynthesis) in Cohnella pontilimi.
